glucose and glucose-1-phosphate degradation

Organism: Saccharum spontaneum
Source: WildsugarcaneCyc enzyme list, placed on PMN pathways by enzyme name (computationally predicted pathway/genome database)

Reactions in order:
1. H2O + α-D-glucopyranose 1-phosphate => phosphate + D-glucopyranose (EC 3.1.3.10; GLUCOSE-1-PHOSPHAT-RXN; location: periplasm (sensu Gram-negative Bacteria), cytosol)
   no enzyme is linked to this step in the database
2. a ubiquinone [inner membrane (sensu Gram-negative Bacteria)] + D-glucopyranose [out] => a ubiquinol [inner membrane (sensu Gram-negative Bacteria)] + D-glucono-1,5-lactone [out] (EC 1.1.5.2; RXN0-6373; location: inner membrane (sensu Gram-negative Bacteria))
   enzyme: glucose dehydrogenase, encoded by SSPON.02G0058970-1D, SSPON.01G0025690-1A, SSPON.01G0025690-3C, SSPON.01G0025690-4D, SSPON.01G0025690-2B, SSPON.02G0028670-1A, SSPON.02G0032610-1A, SSPON.02G0032610-1P, SSPON.02G0022850-2B, SSPON.02G0032610-2B, SSPON.02G0046010-1B, SSPON.02G0032610-3D
3. D-glucono-1,5-lactone + H2O => H+ + D-gluconate (EC 3.1.1.17; GLUCONOLACT-RXN; spontaneous)
4. D-glucopyranose + ATP => D-glucopyranose 6-phosphate + ADP + H+ (EC 2.7.1.1, 2.7.1.2; GLUCOKIN-RXN)
   enzyme: hexokinase, encoded by SSPON.03G0006720-1A, SSPON.03G0007470-1A, SSPON.03G0018530-1A, SSPON.03G0018530-1T, SSPON.03G0022770-1A, SSPON.05G0006860-1A, SSPON.03G0026940-1B, SSPON.03G0006720-1P, SSPON.05G0006860-2B, SSPON.03G0032830-1B, SSPON.07G0011410-1A, SSPON.07G0011410-1T, SSPON.05G0006860-3C, SSPON.03G0022770-2B, SSPON.07G0003920-2B, SSPON.07G0011410-2B, SSPON.03G0039300-1C, SSPON.03G0018530-2D, SSPON.05G0006860-4D, SSPON.03G0006720-3P, SSPON.07G0011410-3D, SSPON.06G0008130-1A, SSPON.06G0011290-1A, SSPON.03G0022770-3C, SSPON.03G0026940-3D, SSPON.06G0008130-2B, SSPON.03G0006720-2D, SSPON.03G0006720-2P, SSPON.03G0007470-2D, SSPON.03G0022770-4D, SSPON.02G0051660-1C
   follows step 1
5. α-D-glucopyranose 1-phosphate <=> D-glucopyranose 6-phosphate (EC 5.4.2.2; PHOSPHOGLUCMUT-RXN)
   enzyme: phosphoglucomutase, encoded by SSPON.01G0026860-1A, SSPON.01G0026860-2D, SSPON.03G0032420-1B, SSPON.02G0017380-1A, SSPON.02G0019370-1A, SSPON.02G0019390-1A, SSPON.02G0017380-2B, SSPON.03G0032420-2C, SSPON.03G0032420-3D, SSPON.02G0017380-3C, SSPON.02G0017380-4D, SSPON.02G0019370-4D

Genes (55): SSPON.02G0058970-1D, SSPON.01G0025690-1A, SSPON.01G0025690-3C, SSPON.01G0025690-4D, SSPON.01G0025690-2B, SSPON.02G0028670-1A, SSPON.02G0032610-1A, SSPON.02G0032610-1P, SSPON.02G0022850-2B, SSPON.02G0032610-2B, SSPON.02G0046010-1B, SSPON.02G0032610-3D, SSPON.03G0006720-1A, SSPON.03G0007470-1A, SSPON.03G0018530-1A, SSPON.03G0018530-1T, SSPON.03G0022770-1A, SSPON.05G0006860-1A, SSPON.03G0026940-1B, SSPON.03G0006720-1P, SSPON.05G0006860-2B, SSPON.03G0032830-1B, SSPON.07G0011410-1A, SSPON.07G0011410-1T, SSPON.05G0006860-3C, SSPON.03G0022770-2B, SSPON.07G0003920-2B, SSPON.07G0011410-2B, SSPON.03G0039300-1C, SSPON.03G0018530-2D, SSPON.05G0006860-4D, SSPON.03G0006720-3P, SSPON.07G0011410-3D, SSPON.06G0008130-1A, SSPON.06G0011290-1A, SSPON.03G0022770-3C, SSPON.03G0026940-3D, SSPON.06G0008130-2B, SSPON.03G0006720-2D, SSPON.03G0006720-2P, SSPON.03G0007470-2D, SSPON.03G0022770-4D, SSPON.02G0051660-1C, SSPON.01G0026860-1A, SSPON.01G0026860-2D, SSPON.03G0032420-1B, SSPON.02G0017380-1A, SSPON.02G0019370-1A, SSPON.02G0019390-1A, SSPON.02G0017380-2B, SSPON.03G0032420-2C, SSPON.03G0032420-3D, SSPON.02G0017380-3C, SSPON.02G0017380-4D, SSPON.02G0019370-4D

Identifier: GLUCOSE1PMETAB-PWY
Pathway class: Sugar Degradation
Linked pathways: α-D-glucopyranose 1-phosphate -> glycogen degradation I -> D-galactose degradation I (Leloir pathway)
Evidence in the reference record: experimental

Summary (from the reference record of this pathway):
General Background

It is well known that Escherichia coli can use glucose as a sole source of carbon and energy. The D isomer of glucose is widely found in nature and the β-D-glucopyranose anomer is predominant in aqueous solution [Franks87]. Exogenous β-D-glucopyranose enters the cell through outer membrane porins and is then actively transported into the cell via the inner membrane phosphotransferase system (PTS) which transforms it into β-D-glucose 6-phosphate as it crosses the cell membrane. β-D-glucose 6-phosphate is also produced biosynthetically during gluconeogenesis. β-D-glucose 6-phosphate is one of the basic precursor metabolites for biosynthetic pathways. It is also a substrate for the central degradative pathways glycolysis and the pentose phosphate cycle.

Escherichia coli can also grow on exogenously supplied glucose-1-phosphate (minimal medium containing glucose 1-phosphate) as sole carbon source [PMID 1648777]. Endogenous α-D-glucopyranose 1-phosphate is an intermediate in the metabolism of glycogen and D-galactose. It is a building block for the sugar nucleotide UDP-α-D-glucose, which is used in some biosynthetic pathways. Reviewed by Mayer, C. and W. Boos in [ECOSAL] (see below).

About This Pathway

The dashed line connecting D-glucose with β-D-glucopyranose is meant to show that the pathway is possible, but incompletely defined. The anomeric form (α or β) of the D-glucose product of EC 3.1.3.10 is not specified by the EC and it was not found in the literature for the indicated phosphatases. However, if α-D-glucopyranose is produced, it may either spontaneously convert to β-D-glucopyranose, or Escherichia coli aldose-1-epimerase (mutarotase, EC 5.1.3.3) could convert it to β-D-glucopyranose [PMID 7966338] and in [PMID 4711601].

Substrates β-D-glucopyranose and α-D-glucopyranose 1-phosphate may be derived from exogenous sources, or endogenously produced, as indicated by the input pathway links. In general, the ability to utilize sugars and their modes of utilization are strain-dependent in Escherichia coli.

Exogenous β-D-glucopyranose uptake via the PTS curbs the utilization of other exogenous sugars, which is known as the glucose effect. This effect is lost if β-D-glucopyranose becomes limiting. Under these conditions β-D-glucopyranose can also enter the cell without phosphorylation, via outer membrane porins and the Mgl ABC transporter (not shown).

Endogenous β-D-glucopyranose can be produced by pathways for the degradation of glucose-containing disaccharides such as maltose (see pathway glycogen degradation I) α,α-trehalose, α-lactose and melibiose, as shown in the pathway links. In contrast to exogenous β-D-glucopyranose which is phosphorylated by the PTS, endogenous β-D-glucopyranose is phosphorylated by glucokinase before entering central metabolism, as shown in the pathway links (in [PMID 9023215]). More recently, a role for glucokinase and glucose in a complex regulatory mechanism for maltose utilization involving Glk, MalT, Mlc and PtsG has been proposed [PMID 19028900].

It is possible that high levels of β-D-glucopyranose could accumulate inside the cell under certain conditions. It has been shown that the maltose acetyltransferase product of gene maa efficiently acetylates both maltose and β-D-glucopyranose (not shown). Evidence suggests that acetylation could be a detoxification mechanism in which acetylated β-D-glucopyranose diffuses from the cell [PMID 7012137, 1856235].

There is evidence that β-D-glucopyranose can be oxidized to D-glucono-1,5-lactone (glucono-δ-lactone) by inner membrane glucose dehydrogenase. However, the fate of the D-glucono-1,5-lactone remains unclear. It has been reported that membrane vesicles from glucose-grown Escherichia coli oxidized glucose to gluconate in the presence of pyrroloquinoline quinone, a cofactor for glucose dehydrogenase [PMID 3926746]. A gluconolactonase (EC 3.1.1.17) has been partially characterized in Escherichia coli, but its D-gluconate product was not specifically identified [PMID 4625870] and no gene encoding this enzyme has been identified. D-gluconate can be degraded by a glucose utilization pathway that was described early [PMID 14882337], as shown in the pathway link. In addition, more recent work suggested possible excretion of D-gluconate although this compound was not specifically identified [PMID 20215780].

α-D-glucopyranose 1-phosphate is reversibly converted by phosphoglucomutase to α-D-glucose 6-phosphate. α-D-glucopyranose 1-phosphate is used in glycogen biosynthesis (see glycogen biosynthesis I (from ADP-D-Glucose)) and is produced during glycogen degradation (see glycogen degradation I). α-D-glucose 6-phosphate may spontaneously convert to β-D-glucose 6-phosphate in the physiological pH range [PMID 14275652]. In addition, a glucose-6-phosphate 1-epimerase had been identified in Escherichia coli ATCC 9637 that could catalyze this production of β-D-glucose 6-phosphate.

Several phosphatases may catalyze the production of D-glucose (anomeric form unspecified) from α-D-glucopyranose 1-phosphate. The product of gene agp is a periplasmic enzyme that scavenges glucose and allows Escherichia coli to grow with glucose-1-phosphate as sole carbon source [PMID 1648777] and in [PMID 12782623].

Reviewed in Mayer, C. and W. Boos (2005) "Hexose/Pentose and Hexitol/Pentitol Metabolism." EcoSal module 3.4.1 [ECOSAL].
